N(7)-methylguanine-tRNA biosynthesis in Neoluteolibacter luteus

Class: tRNA modification. Proteins placed by automatic annotation (unreviewed entries).

Member: tRNA (guanine(46)-N(7))-methyltransferase (EC 2.1.1.33). Genes: trmB (HHL09_12180, A0A858RSQ5)
  guanosine(46) in tRNA + S-adenosyl-L-methionine = N(7)-methylguanosine(46) in tRNA + S-adenosyl-L-homocysteine [RHEA:42708]
